CTP biosynthesis via de novo pathway in Magnusiomyces paraingens

Class: Pyrimidine metabolism. Proteins placed by automatic annotation (unreviewed entries).

Sub-pathway: CTP from UDP
Step 2 of 2: CTP synthase (glutamine hydrolyzing) (EC 6.3.4.2). Genes: SAPINGB_P006094 (A0A5E8C391)
  UTP + L-glutamine + ATP + H2O = CTP + L-glutamate + ADP + phosphate + 2 H(+) [RHEA:26426]
